Organism: Pseudolactococcus insecticola. Proteins placed by automatic annotation (unreviewed entries).

Member: tRNA uracil 4-sulfurtransferase (EC 2.8.1.4). Genes: thiI (Hs20B_14210, A0A6A0B8M7)
  [ThiI sulfur-carrier protein]-S-sulfanyl-L-cysteine + a uridine in tRNA + 2 reduced [2Fe-2S]-[ferredoxin] + ATP + H(+) = [ThiI sulfur-carrier protein]-L-cysteine + a 4-thiouridine in tRNA + 2 oxidized [2Fe-2S]-[ferredoxin] + AMP + diphosphate [RHEA:24176]
  [ThiS sulfur-carrier protein]-C-terminal Gly-Gly-AMP + S-sulfanyl-L-cysteinyl-[cysteine desulfurase] + AH2 = [ThiS sulfur-carrier protein]-C-terminal-Gly-aminoethanethioate + L-cysteinyl-[cysteine desulfurase] + A + AMP + 2 H(+) [RHEA:43340]

Pathway: thiamine diphosphate biosynthesis (cofactor biosynthesis) in Pseudolactococcus insecticola.
